Lipid IV(A) biosynthesis in Acetomicrobium thermoterrenum DSM 13490

Class: Glycolipid biosynthesis. Proteins placed by automatic annotation (unreviewed entries).

Sub-pathway: lipid IV(A) from (3R)-3-hydroxytetradecanoyl-[acyl-carrier-protein] and UDP-N-acetyl-alpha-D-glucosamine
Step 2 of 6: UDP-3-O-acyl-N-acetylglucosamine deacetylase (EC 3.5.1.108). Genes: lpxC (SAMN03080603_01632, A0A1H3GUI0)
  a UDP-3-O-[(3R)-3-hydroxyacyl]-N-acetyl-alpha-D-glucosamine + H2O = a UDP-3-O-[(3R)-3-hydroxyacyl]-alpha-D-glucosamine + acetate [RHEA:67816]
Step 6 of 6: tetraacyldisaccharide 4'-kinase (EC 2.7.1.130). Genes: lpxK (SAMN03080603_01642, A0A1H3GTR9)
  a lipid A disaccharide + ATP = a lipid IVA + ADP + H(+) [RHEA:67840]
